Pathway: Fructose and mannose metabolism - Pseudomonas chlororaphis PA23
KEGG pathway pch00051
Organism: Pseudomonas chlororaphis PA23 (Prokaryotes > Bacteria > other Gammaproteobacteria > Pseudomonas)
Derived from the reference map by orthology, which does not show that the pathway is active here.
Class: Metabolism > Carbohydrate metabolism

GDP-Man biosynthesis, Fru-6P => GDP-Man (module M01000, complete in this genome):
1) D-Fructose 6-phosphate <=> D-Mannose 6-phosphate. D-Mannose 6-phosphate <=> D-Fructose 6-phosphate (R00772, EC 5.3.1.8). Catalysed by mannose-1-phosphate guanylyltransferase / mannose-6-phosphate isomerase: EY04_04465, EY04_26835, EY04_29635.
2) D-Mannose 6-phosphate <=> D-Mannose 1-phosphate (R01818, EC 5.4.2.8). Catalysed by phosphomannomutase / phosphoglucomutase: EY04_30355.
3) D-Mannose 1-phosphate => GDP-mannose. GTP + D-Mannose 1-phosphate <=> Diphosphate + GDP-mannose (R00885, EC 2.7.7.13). Catalysed by mannose-1-phosphate guanylyltransferase / mannose-6-phosphate isomerase: EY04_04465, EY04_26835, EY04_29635.

GDP-D-Rha biosynthesis, GDP-Man => GDP-D-Rha (module M01018, complete in this genome):
1) GDP-mannose => GDP-4-dehydro-6-deoxy-D-mannose. GDP-mannose <=> GDP-4-dehydro-6-deoxy-D-mannose + H2O (R00888, EC 4.2.1.47). Catalysed by GDPmannose 4,6-dehydratase: EY04_29640.
2) GDP-4-dehydro-6-deoxy-D-mannose <=> GDP-6-deoxy-D-mannose. GDP-6-deoxy-D-mannose + NAD+ <=> GDP-4-dehydro-6-deoxy-D-mannose + NADH + H+ (R03397, EC 1.1.1.281). Catalysed by GDP-4-dehydro-6-deoxy-D-mannose reductase: EY04_29645. Alternatively: GDP-6-deoxy-D-mannose + NADP+ <=> GDP-4-dehydro-6-deoxy-D-mannose + NADPH + H+ (R03399, EC 1.1.1.281). Catalysed by GDP-4-dehydro-6-deoxy-D-mannose reductase: EY04_29645.

Further reactions:
D-Fructose => D-Fructose 6-phosphate. ATP + D-Fructose <=> ADP + D-Fructose 6-phosphate (R00760, EC 2.7.1.4). Catalysed by fructokinase: EY04_14270.
D-Fructose 1,6-bisphosphate => D-Fructose 6-phosphate. D-Fructose 1,6-bisphosphate + H2O <=> D-Fructose 6-phosphate + Orthophosphate (R00762, EC 3.1.3.11). Catalysed by fructose-1,6-bisphosphatase I: EY04_01325.
D-Fructose 1,6-bisphosphate <=> D-Glyceraldehyde 3-phosphate. D-Fructose 1,6-bisphosphate <=> Glycerone phosphate + D-Glyceraldehyde 3-phosphate (R01068, EC 4.1.2.13). Catalysed by fructose-bisphosphate aldolase, class II: EY04_31720.
D-Glyceraldehyde 3-phosphate <=> Glycerone phosphate (R01015, EC 5.3.1.1). Catalysed by triosephosphate isomerase (TIM): EY04_03545.
D-Fructose 1-phosphate <=> Glycerone phosphate + D-Glyceraldehyde (R02568, EC 4.1.2.13). Catalysed by fructose-bisphosphate aldolase, class II: EY04_31720.
D-Fructose 1-phosphate => D-Fructose 1,6-bisphosphate. ATP + D-Fructose 1-phosphate <=> ADP + D-Fructose 1,6-bisphosphate (R13203, EC 2.7.1.56). Catalysed by 1-phosphofructokinase: EY04_03655.
D-Fructose => D-Fructose 1-phosphate. Protein N(pi)-phospho-L-histidine + D-Fructose <=> Protein histidine + D-Fructose 1-phosphate (R03232, EC 2.7.1.202). Catalysed by fructose PTS system EIIBC or EIIC component: EY04_03660.
GDP-mannose => GDP-D-mannuronate. GDP-mannose + H2O + 2 NAD+ <=> GDP-D-mannuronate + 2 NADH + 2 H+ (R00880, EC 1.1.1.132). Catalysed by GDP-mannose 6-dehydrogenase: EY04_04520.
GDP-D-mannuronate => (beta-D-Mannuronate)n. GDP-D-mannuronate + (beta-D-Mannuronate)n <=> (beta-D-Mannuronate)n + GDP (R08692, EC 2.4.1.33). Catalysed by mannuronan synthase: EY04_04515; mannuronan synthase: EY04_04510.
(beta-D-Mannuronate)n <=> (Alginate)n (R08693, EC 5.1.3.37). Catalysed by mannuronan 5-epimerase: EY04_04495.
(Alginate)n <=> Oligouronide with 4-deoxy-alpha-L-erythro-hex-4-enopyranuronosyl group (R03706, EC 4.2.2.3). Catalysed by poly(beta-D-mannuronate) lyase: algL (EY04_04485).
L-Fuculose 1-phosphate => (S)-Lactaldehyde + Glycerone phosphate. L-Fuculose 1-phosphate <=> Glycerone phosphate + (S)-Lactaldehyde (R02262, EC 4.1.2.17). Catalysed by L-fuculose-phosphate aldolase: EY04_06265.
D-Allose 6-phosphate <=> D-Allulose 6-phosphate (R09030, EC 5.3.1.6). Catalysed by ribose 5-phosphate isomerase B: EY04_18710.
Mannitol <=> D-Fructose. Mannitol + NAD+ <=> D-Fructose + NADH + H+ (R00868, EC 1.1.1.67). Catalysed by mannitol 2-dehydrogenase: EY04_14280.

Modules complete in this genome:
GDP-Man biosynthesis, Fru-6P => GDP-Man (M01000)
GDP-D-Rha biosynthesis, GDP-Man => GDP-D-Rha (M01018)
